Carbohydrates and related molecules in Shewanella colwelliana ATCC 39565
Subsystem of EMBL GEMs Shewanella colwelliana ATCC 39565, a genome-scale metabolic model of Shewanella colwelliana ATCC 39565. It holds 5 reactions and 3 genes.
The model file names no subsystems; reactions are grouped by the subsystem or pathway that their identifiers have in BiGG, VMH, KEGG or MetaCyc, so a group may be only a fragment of its pathway.

1. Aldehyde dehydrogenase  propanal  NAD (ALDD3)
   H2O + Nicotinamide adenine dinucleotide + Propanal -> 2 H+ + Nicotinamide adenine dinucleotide - reduced + Propionate (n-C3:0)  (cytosol)
   Genes: WP_028763322.1

2. Glyoxalate carboligase (GLXCBL), EC 4.1.1.47
   2 Glyoxylate + H+ -> CO2 + 2 Hydroxy 3 oxopropanoate  (cytosol)

3. 2 hydroxy 3 oxopropionate reductase  NAD (HOXPRx), EC 1.1.1, 1.1.1.60
   (R)-Glycerate + Nicotinamide adenine dinucleotide <-> H+ + Nicotinamide adenine dinucleotide - reduced + 2 Hydroxy 3 oxopropanoate  (cytosol)
   Genes: WP_028764844.1

4. Inositol catabolic reactions  lumped (INSCR)
   ATP + 2-Inosose -> ADP + Dihydroxyacetone phosphate + 2 H+ + Malonate semialdehyde  (cytosol)

5. Maltodextrin glucosidase  dextrin (MLTG6)
   2 H2O + Dextrin -> 2 D-Glucose  (cytosol)
   Genes: WP_028761928.1

Genes: WP_028763322.1, WP_028764844.1, WP_028761928.1